# Tryptophan metabolism - Proteus penneri
KEGG pathway ppee00380
Organism: Proteus penneri (Prokaryotes > Bacteria > Enterobacteria > Proteus)
Genes are placed on KEGG's reference pathway by orthology. The organism may not use every step.
Only part of this genome's gene assignments is listed here.
Class: Metabolism > Amino acid metabolism

## Reactions
3-Hydroxyanthranilate => Cinnavalininate. 2 3-Hydroxyanthranilate + 4 Oxygen <=> Cinnavalininate + 2 Superoxide + 2 Hydrogen peroxide + 2 H+ (R02670, EC 1.11.1.6). Catalysed by catalase: I6G31_16165.
Indolepyruvate => Indole-3-acetaldehyde. Indolepyruvate <=> Indole-3-acetaldehyde + CO2 (R01974, EC 4.1.1.74). Catalysed by indolepyruvate decarboxylase: I6G31_02940.
Indole-3-acetaldehyde => Indole-3-acetate. Indole-3-acetaldehyde + NAD+ + H2O <=> Indole-3-acetate + NADH + H+ (R02678, EC 1.2.1.3). Catalysed by aldehyde dehydrogenase (NAD+): I6G31_14215.
2-Oxoadipate => Glutaryl-CoA. 2-Oxoadipate + CoA + NAD+ <=> Glutaryl-CoA + CO2 + NADH + H+ (R01933, EC 1.2.1.-). Catalysed by dihydrolipoyl dehydrogenase: lpdA (I6G31_14495); 2-oxoglutarate dehydrogenase E2 component (dihydrolipoamide succinyltransferase): odhB (I6G31_04290).
Crotonoyl-CoA => (S)-3-Hydroxybutanoyl-CoA. (S)-3-Hydroxybutanoyl-CoA <=> Crotonoyl-CoA + H2O (R03026, EC 4.2.1.17). Catalysed by 3-hydroxyacyl-CoA dehydrogenase / enoyl-CoA hydratase / 3-hydroxybutyryl-CoA epimerase: fadJ (I6G31_15835); 3-hydroxyacyl-CoA dehydrogenase / enoyl-CoA hydratase / 3-hydroxybutyryl-CoA epimerase / enoyl-CoA isomerase: fadB (I6G31_07345).
(S)-3-Hydroxybutanoyl-CoA => Acetoacetyl-CoA. (S)-3-Hydroxybutanoyl-CoA + NAD+ <=> Acetoacetyl-CoA + NADH + H+ (R01975, EC 1.1.1.35). Catalysed by 3-hydroxyacyl-CoA dehydrogenase / enoyl-CoA hydratase / 3-hydroxybutyryl-CoA epimerase: fadJ; 3-hydroxyacyl-CoA dehydrogenase / enoyl-CoA hydratase / 3-hydroxybutyryl-CoA epimerase / enoyl-CoA isomerase: fadB.
5-Hydroxyindoleacetaldehyde => 5-Hydroxyindoleacetate. 5-Hydroxyindoleacetaldehyde + NAD+ + H2O <=> 5-Hydroxyindoleacetate + H+ + NADH (R04903, EC 1.2.1.3). Catalysed by aldehyde dehydrogenase (NAD+): I6G31_14215.
